Organism: Ornithinimicrobium avium. Proteins placed by automatic annotation (unreviewed entries).

Other members. Genes: pgsA (DV701_00020, A0A345NIC9), DV701_03140 (A0A345NJR0)

Pathway: phospholipid metabolism (lipid metabolism) in Ornithinimicrobium avium.
